Glycerophospholipid metabolism in Conservatibacter flavescens

Class: Membrane lipid metabolism. Proteins placed by automatic annotation (unreviewed entries).

Member: glycerol-3-phosphate dehydrogenase [NAD(P)(+)] (EC 1.1.1.94); glycerol-3-phosphate dehydrogenase (NAD(+)) (EC 1.1.1.8). Genes: gpsA (CVP05_12030, A0A2M8RZK5)
  sn-glycerol 3-phosphate + NAD(+) = dihydroxyacetone phosphate + NADH + H(+) [RHEA:11092]
  sn-glycerol 3-phosphate + NADP(+) = dihydroxyacetone phosphate + NADPH + H(+) [RHEA:11096]
